Lysine metabolism in Corynebacterium mustelae DSM 45274
Subsystem of EMBL GEMs Corynebacterium mustelae DSM 45274, a genome-scale metabolic model of Corynebacterium mustelae DSM 45274. It holds 6 reactions and 4 genes.
The model file names no subsystems; reactions are grouped by the subsystem or pathway that their identifiers have in BiGG, VMH, KEGG or MetaCyc, so a group may be only a fragment of its pathway.

1. Lysine oxygenase (LYSMO), EC 1.13.12.2
   L-Lysine + O2 -> CO2 + H+ + H2O + 5-Aminopentanamide  (cytosol)

2. APENTAMAH, EC 3.5.1.30
   H2O + 5-Aminopentanamide -> 5-Aminopentanoate + Ammonia  (cytosol)

3. 5-aminopentanoate:2-oxoglutarate aminotransferase (APTNAT), EC 2.6.1.48
   2-Oxoglutarate + 5-Aminopentanoate <-> L-Glutamate + 5-Oxopentanoate  (cytosol)
   Genes: WP_047261096.1

4. Glutarate-semialdehyde:NAD+ oxidoreductase (OXPTNDH), EC 1.2.1.20
   H2O + NAD+ + 5-Oxopentanoate -> 2 H+ + NADH + Glutarate  (cytosol)
   Genes: WP_047262674.1 or WP_047263091.1

5. Glutaryl-CoA synthetase (GLCOAS), EC 6.2.1.6
   ATP + CoA + Glutarate -> ADP + Phosphate + Glutaryl-CoA  (cytosol)

6. Glutaryl-CoA dehydrogenase (citosol) (GLUTCOADHc), EC 1.3.99.7
   FAD + H+ + Glutaryl-CoA -> Crotonoyl-CoA + CO2 + FADH2  (cytosol)
   Genes: WP_047262688.1